EMBL GEMs Pseudoduganella violaceinigra DSM 15887: Amino acids and related molecules
Organism: Pseudoduganella violaceinigra DSM 15887
6 reactions and 3 genes.
The model file names no subsystems; reactions are grouped by the subsystem or pathway that their identifiers have in BiGG, VMH, KEGG or MetaCyc, so a group may be only a fragment of its pathway.

- Reduced glutathione + H2O ⇌ Cys-Gly + L-Glutamate in the extracellular space. Gamma glutamyltransferase (EC 3.4.19, 3.4.19.13), encoded by WP_028100897.1.
- L-Glutamate + 3-(Imidazol-4-yl)-2-oxopropyl phosphate → 2-Oxoglutarate + H+ + L-Histidinol phosphate in the cytosol. Histidinol phosphate transaminase (EC 2.6.1.9), encoded by WP_028100438.1.
- Coenzyme A + Nicotinamide adenine dinucleotide + S Methylmalonate semialdehyde → CO2 + Nicotinamide adenine dinucleotide - reduced + Propanoyl-CoA in the cytosol. Methylmalonate semialdehyde dehydrogenase  acylating, no gene assigned.
- H2O + S-Ribosyl-L-homocysteine → L-Homocysteine + D-Ribose in the cytosol. 5 deoxyribos 5 ylhomocysteinase (EC 4.4.1.21), no gene assigned.
- Reduced thioredoxin + L methionine R oxide → H2O + L-Methionine + Oxidized thioredoxin in the cytosol. L methionine R oxide reductase  trdrd, encoded by WP_028102797.1.
- Hydrogen peroxide + L-Methionine → H2O + L methionine R oxide in the cytosol. L methionine R oxide  H2O2, encoded by WP_028102797.1.

Genes: WP_028100897.1, WP_028100438.1, WP_028102797.1